A KEGG organism pathway
Organism: Halobacillus shinanisalinarum (Prokaryotes > Bacteria > Bacilli > Halobacillus)
Derived from the reference map by orthology, which does not show that the pathway is active here.

Reaction sequence 1:
1) D-Fructose 6-phosphate + D-Glyceraldehyde 3-phosphate <=> D-Erythrose 4-phosphate + D-Xylulose 5-phosphate (R01067, EC 2.2.1.1). Catalysed by transketolase: tkt (MUO14_00015).
2) D-Erythrose 4-phosphate + D-Fructose 6-phosphate <=> Sedoheptulose 7-phosphate + D-Glyceraldehyde 3-phosphate. Sedoheptulose 7-phosphate + D-Glyceraldehyde 3-phosphate <=> D-Erythrose 4-phosphate + D-Fructose 6-phosphate (R08575, EC 2.2.1.2). Catalysed by transaldolase: fsa (MUO14_08640).
3) Sedoheptulose 7-phosphate + D-Glyceraldehyde 3-phosphate <=> D-Ribose 5-phosphate + D-Xylulose 5-phosphate (R01641, EC 2.2.1.1). Catalysed by transketolase: tkt.
4) D-Xylulose 5-phosphate <=> D-Ribulose 5-phosphate. D-Ribulose 5-phosphate <=> D-Xylulose 5-phosphate (R01529, EC 5.1.3.1). Catalysed by ribulose-phosphate 3-epimerase: rpe (MUO14_22795).
5) D-Ribulose 5-phosphate <=> D-Ribose 5-phosphate. D-Ribose 5-phosphate <=> D-Ribulose 5-phosphate (R01056, EC 5.3.1.6). Catalysed by ribose 5-phosphate isomerase A: rpiA (MUO14_09975); ribose 5-phosphate isomerase B: rpiB (MUO14_08565).

Reaction sequence 2:
1) D-Ribulose 5-phosphate + Formaldehyde <=> D-arabino-Hex-3-ulose 6-phosphate (R05338, EC 4.1.2.43). Catalysed by 3-hexulose-6-phosphate synthase / 6-phospho-3-hexuloisomerase: hxlB (MUO14_10365).
2) D-arabino-Hex-3-ulose 6-phosphate <=> D-Fructose 6-phosphate (R05339, EC 5.3.1.27). Catalysed by 3-hexulose-6-phosphate synthase / 6-phospho-3-hexuloisomerase: hxlB.
3) D-Fructose 6-phosphate => D-Fructose 1,6-bisphosphate. ATP + D-Fructose 6-phosphate <=> ADP + D-Fructose 1,6-bisphosphate (R00756, EC 2.7.1.11). Catalysed by 6-phosphofructokinase 1: pfkA (MUO14_03880).
4) D-Fructose 1,6-bisphosphate <=> D-Glyceraldehyde 3-phosphate. D-Fructose 1,6-bisphosphate <=> Glycerone phosphate + D-Glyceraldehyde 3-phosphate (R01068, EC 4.1.2.13). Catalysed by fructose-bisphosphate aldolase, class I: MUO14_15845; fructose-bisphosphate aldolase, class II: fba (MUO14_08645).

Reaction sequence 3 (genes listed for only part of it):
1) beta-D-Glucose 6-phosphate => D-Glucono-1,5-lactone 6-phosphate. Reaction R02736 or R10907. No gene is listed for this step.
2) D-Glucono-1,5-lactone 6-phosphate => 6-Phospho-D-gluconate. Reaction R02035. No gene is listed for this step.
3) 6-Phospho-D-gluconate => D-Ribulose 5-phosphate. 6-Phospho-D-gluconate + NADP+ <=> D-Ribulose 5-phosphate + CO2 + NADPH + H+ (R01528, EC 1.1.1.44). Catalysed by 6-phosphogluconate dehydrogenase: gnd (MUO14_10925). Alternatively: 6-Phospho-D-gluconate + NAD+ <=> D-Ribulose 5-phosphate + CO2 + NADH + H+ (R10221, EC 1.1.1.343). Catalysed by 6-phosphogluconate dehydrogenase: gnd.
4) D-Ribulose 5-phosphate <=> D-Xylulose 5-phosphate. Reaction R01529 (rpe), as in step 4 of reaction sequence 1.
5) From the product of step 3: D-Ribulose 5-phosphate <=> D-Ribose 5-phosphate. Reaction R01056 (rpiA, rpiB), as in step 5 of reaction sequence 1.
6) D-Ribose 5-phosphate + D-Xylulose 5-phosphate <=> Sedoheptulose 7-phosphate + D-Glyceraldehyde 3-phosphate. Reaction R01641 (tkt), as in step 3 of reaction sequence 1.
7) Sedoheptulose 7-phosphate + D-Glyceraldehyde 3-phosphate <=> D-Erythrose 4-phosphate + D-Fructose 6-phosphate. Reaction R08575 (fsa), as in step 2 of reaction sequence 1.
8) D-Erythrose 4-phosphate + D-Xylulose 5-phosphate <=> D-Fructose 6-phosphate + D-Glyceraldehyde 3-phosphate. Reaction R01067 (tkt), as in step 1 of reaction sequence 1.
9) D-Fructose 6-phosphate <=> alpha-D-Glucose 6-phosphate. alpha-D-Glucose 6-phosphate <=> D-Fructose 6-phosphate (R13199, EC 5.3.1.9). Catalysed by glucose-6-phosphate isomerase: MUO14_04440.
10) alpha-D-Glucose 6-phosphate <=> beta-D-Glucose 6-phosphate (R02739, EC 5.3.1.9). Catalysed by glucose-6-phosphate isomerase: MUO14_04440.

Further reactions:
- 2-Dehydro-3-deoxy-6-phospho-D-gluconate <=> D-Glyceraldehyde 3-phosphate + Pyruvate (R05605, EC 4.1.2.14). Catalysed by 2-dehydro-3-deoxyphosphogluconate aldolase / (4S)-4-hydroxy-2-oxoglutarate aldolase: MUO14_06250, MUO14_07085, MUO14_23730, MUO14_23835.
- D-Ribose 5-phosphate <=> 5-Phospho-alpha-D-ribose 1-diphosphate. ATP + D-Ribose 5-phosphate <=> AMP + 5-Phospho-alpha-D-ribose 1-diphosphate (R01049, EC 2.7.6.1). Catalysed by ribose-phosphate pyrophosphokinase: MUO14_12130.
- 2-Dehydro-3-deoxy-D-gluconate => 2-Dehydro-3-deoxy-6-phospho-D-gluconate. ATP + 2-Dehydro-3-deoxy-D-gluconate <=> ADP + 2-Dehydro-3-deoxy-6-phospho-D-gluconate (R01541, EC 2.7.1.45). Catalysed by 2-dehydro-3-deoxygluconokinase: MUO14_06255, MUO14_07060, MUO14_07125, MUO14_10370, MUO14_23725.
- D-Fructose 1,6-bisphosphate => D-Fructose 6-phosphate. D-Fructose 1,6-bisphosphate + H2O <=> D-Fructose 6-phosphate + Orthophosphate (R00762, EC 3.1.3.11). Catalysed by fructose-1,6-bisphosphatase II: glpX (MUO14_04575), glpX (MUO14_08625).
- alpha-D-Glucose 6-phosphate <=> beta-D-Fructose 6-phosphate (R02740, EC 5.3.1.9). Catalysed by glucose-6-phosphate isomerase: MUO14_04440.
- D-Gluconic acid => 6-Phospho-D-gluconate. ATP + D-Gluconic acid <=> ADP + 6-Phospho-D-gluconate (R01737, EC 2.7.1.12). Catalysed by gluconokinase: gntK (MUO14_10930).
- D-Gluconic acid => 2-Keto-D-gluconic acid. D-Gluconic acid + FAD <=> 2-Keto-D-gluconic acid + FADH2 (R01741, EC 1.1.99.3). Catalysed by gluconate 2-dehydrogenase gamma chain: MUO14_18255.
- D-Ribose <=> D-Ribose 5-phosphate. ATP + D-Ribose <=> ADP + D-Ribose 5-phosphate (R01051, EC 2.7.1.15). Catalysed by ribokinase: rbsK (MUO14_06915).
- alpha-D-Ribose 1-phosphate <=> D-Ribose 5-phosphate (R01057, EC 5.4.2.2, 5.4.2.7). Catalysed by phosphoglucomutase: MUO14_05660; phosphopentomutase: deoB (MUO14_01170).
- 2-Deoxy-D-ribose 1-phosphate <=> 2-Deoxy-D-ribose 5-phosphate (R02749, EC 5.4.2.7). Catalysed by phosphopentomutase: deoB.
- 2-Deoxy-D-ribose 5-phosphate <=> D-Glyceraldehyde 3-phosphate. 2-Deoxy-D-ribose 5-phosphate <=> D-Glyceraldehyde 3-phosphate + Acetaldehyde (R01066, EC 4.1.2.4). Catalysed by deoxyribose-phosphate aldolase: deoC (MUO14_01965).
- Deoxyribose <=> 2-Deoxy-D-ribose 5-phosphate. 2-Deoxy-D-ribose 5-phosphate + ADP <=> Deoxyribose + ATP (R02750, EC 2.7.1.15). Catalysed by ribokinase: rbsK.

The pathway described above: Pentose phosphate pathway - Halobacillus shinanisalinarum
KEGG pathway hshi00030
Class: Metabolism > Carbohydrate metabolism

Modules complete in this genome:
- Formaldehyde assimilation, ribulose monophosphate pathway (M00345)
- PRPP biosynthesis, ribose-5P => PRPP (M00005)
- Pentose phosphate pathway, non-oxidative phase, fructose-6P => ribose-5P (M00007)
- Pentose phosphate pathway, archaea, fructose-6P => ribose-5P (M00580)
